beta-Alanine metabolism - Vibrio furnissii
KEGG pathway vfu00410
Organism: Vibrio furnissii (Prokaryotes > Bacteria > other Gammaproteobacteria > Vibrio)
Genes are placed on KEGG's reference pathway by orthology. The organism may not use every step.
Class: Metabolism > Metabolism of other amino acids

Reactions:
- Propenoyl-CoA <=> 3-Hydroxypropionyl-CoA. 3-Hydroxypropionyl-CoA <=> Propenoyl-CoA + H2O (R03045, EC 4.2.1.17). Catalysed by 3-hydroxyacyl-CoA dehydrogenase / enoyl-CoA hydratase / 3-hydroxybutyryl-CoA epimerase: vfu_A02552; 3-hydroxyacyl-CoA dehydrogenase / enoyl-CoA hydratase / 3-hydroxybutyryl-CoA epimerase / enoyl-CoA isomerase: vfu_A00358.
- 3-Oxopropanoate => Acetyl-CoA. 3-Oxopropanoate + CoA + NAD+ <=> Acetyl-CoA + CO2 + NADH + H+ (R00705, EC 1.2.1.18, 1.2.1.27). Catalysed by malonate-semialdehyde dehydrogenase (acetylating) / methylmalonate-semialdehyde dehydrogenase: vfu_B01429.
- 3-Oxopropanoate => Acetyl-CoA. 3-Oxopropanoate + CoA + NADP+ <=> Acetyl-CoA + CO2 + NADPH + H+ (R00706, EC 1.2.1.18). Catalysed by malonate-semialdehyde dehydrogenase (acetylating) / methylmalonate-semialdehyde dehydrogenase: vfu_B01429.
- beta-Alanine <=> 3-Oxopropanoate. beta-Alanine + 2-Oxoglutarate <=> 3-Oxopropanoate + L-Glutamate (R00908, EC 2.6.1.19). Catalysed by 4-aminobutyrate aminotransferase / (S)-3-amino-2-methylpropionate transaminase / 5-aminovalerate transaminase: vfu_B00033, vfu_A01047, vfu_A02168.
- beta-Alanine => Pantothenate. ATP + (R)-Pantoate + beta-Alanine <=> AMP + Diphosphate + Pantothenate (R02473, EC 6.3.2.1). Catalysed by pantoate--beta-alanine ligase: vfu_A00889.
